Oxidative Phosphorylation in Anaplasma phagocytophilum str HZ
Subsystem of EMBL GEMs Anaplasma phagocytophilum str HZ, a genome-scale metabolic model of Anaplasma phagocytophilum str HZ. It holds 7 reactions and 9 genes.
The model file names no subsystems; reactions are grouped by the subsystem or pathway that their identifiers have in BiGG, VMH, KEGG or MetaCyc, so a group may be only a fragment of its pathway.

- H+ + NADH + Ubiquinone-8 → NAD+ + Ubiquinol-8 in the cytosol. NADH dehydrogenase (ubiquinone-8 ), encoded by WP_011450565.1.
- H+ + NADPH + Ubiquinone-8 → NADP+ + Ubiquinol-8 in the cytosol. NADPH Quinone Reductase (Ubiquinone-8), encoded by WP_011450395.1.
- 5 H+ + 3 NADH + Nitrite → 2 H2O + 3 NAD+ + Ammonium in the cytosol. Nitrite Reductase (NADH) (EC 1.7.1.4), no gene assigned.
- H+ + NADPH + Oxidized thioredoxin → NADP+ + Reduced thioredoxin in the cytosol. Thioredoxin reductase (NADPH) (EC 1.8.1.9), encoded by WP_011450761.1 or WP_011450835.1 or (WP_011450237.1 and WP_011450761.1).
- Ubiquinol-8 [cytosol] + 2 H+ [periplasm] + Thiosulfate [periplasm] → 2 H+ [cytosol] + Ubiquinone-8 [cytosol] + Hydrogen sulfide [periplasm] + Sulfite [periplasm]. Thiosulfate Dehydrogenase ubiquinone 8  periplasm, no gene assigned.
- 0.5 O2 + 2 Ferrocytochrome c C42H53FeN8O6S2 → H2O + 2 Ferricytochrome c in the cytosol. CYO1b, encoded by WP_011451143.1 and WP_011451144.1 and WP_011451199.1 and WP_044108154.1.
- 2 H+ [cytosol] + Ubiquinol-8 [cytosol] + 2 Ferricytochrome c [cytosol] → Ubiquinone-8 [cytosol] + 2 H+ [periplasm] + 2 Ferrocytochrome c C42H53FeN8O6S2 [cytosol]. CYO1 KT, no gene assigned.

Genes: WP_011451143.1, WP_011451144.1, WP_011451199.1, WP_044108154.1, WP_011450565.1, WP_011450395.1, WP_011450761.1, WP_011450835.1, WP_011450237.1